Bacterial cellulose biosynthesis in Klebsiella pneumoniae subsp. ozaenae

Class: Glycan metabolism. Proteins placed by automatic annotation (unreviewed entries).

Member: cellulose synthase (UDP-forming) (EC 2.4.1.12). Genes: bcsA_1 (NCTC5050_02798, A0A378ARK8)
  [(1->4)-beta-D-glucosyl](n) + UDP-alpha-D-glucose = [(1->4)-beta-D-glucosyl](n+1) + UDP + H(+) [RHEA:19929]
Other members. Genes: yhjN_2 (NCTC5050_02797, A0A378APN2), bcsB (NCTC5050_02814, A0A378AQI1), yhjN_1 (NCTC5050_02796, A0A378ARI1)
